EMBL GEMs Alteromonas lipolytica JW12: Cell Envelope Biosynthesis
Organism: Alteromonas lipolytica JW12
123 reactions and 52 genes.
The model file names no subsystems; reactions are grouped by the subsystem or pathway that their identifiers have in BiGG, VMH, KEGG or MetaCyc, so a group may be only a fragment of its pathway.

1. 3-oxoacyl-[acyl-carrier-protein] reductase (n-C4:0) (3OAR40), EC 1.1.1.100
   Acetoacetyl-ACP + H+ + Nicotinamide adenine dinucleotide phosphate - reduced ⇌ (3R)-3-Hydroxyacyl-[acyl-carrier protein] + Nicotinamide adenine dinucleotide phosphate  (cytosol)
   Genes: WP_070175051.1 or WP_070175381.1 or WP_070175834.1 or WP_070177388.1 or WP_070177574.1 or WP_083271612.1

2. 3-hydroxyacyl-[acyl-carrier-protein] dehydratase (n-C4:0) (3HAD40), EC 4.2.1.58
   (3R)-3-Hydroxyacyl-[acyl-carrier protein] → But-2-enoyl-[acyl-carrier protein] + H2O  (cytosol)
   Genes: WP_070176083.1 or WP_070177167.1

3. Enoyl-[acyl-carrier-protein] reductase (NADPH) (n-C4:0) (EAR40y), EC 2.3.1.86
   But-2-enoyl-[acyl-carrier protein] + H+ + Nicotinamide adenine dinucleotide phosphate - reduced → Butyryl-ACP (n-C4:0ACP) + Nicotinamide adenine dinucleotide phosphate  (cytosol)

4. 3-oxoacyl-[acyl-carrier-protein] synthase (n-C6:0) (3OAS60), EC 2.3.1.86
   Butyryl-ACP (n-C4:0ACP) + H+ + Malonyl-[acyl-carrier protein] → 3-Oxohexanoyl-[acyl-carrier protein] + Acyl carrier protein + CO2  (cytosol)
   Genes: WP_070175052.1 or WP_070175673.1

5. 3-oxoacyl-[acyl-carrier-protein] reductase (n-C6:0) (3OAR60), EC 2.3.1.86
   3-Oxohexanoyl-[acyl-carrier protein] + H+ + Nicotinamide adenine dinucleotide phosphate - reduced ⇌ (R)-3-Hydroxyhexanoyl-[acyl-carrier protein] + Nicotinamide adenine dinucleotide phosphate  (cytosol)
   Genes: WP_070175051.1 or WP_070175381.1 or WP_070175834.1 or WP_070177388.1 or WP_070177574.1 or WP_083271612.1

6. 3-hydroxyacyl-[acyl-carrier-protein] dehydratase (n-C6:0) (3HAD60), EC 4.2.1.59
   (R)-3-Hydroxyhexanoyl-[acyl-carrier protein] → H2O + Trans-Hex-2-enoyl-[acyl-carrier protein]  (cytosol)
   Genes: WP_070176083.1 or WP_070177167.1

7. Enoyl-[acyl-carrier-protein] reductase (NADPH) (n-C6:0) (EAR60y), EC 2.3.1.86
   H+ + Nicotinamide adenine dinucleotide phosphate - reduced + Trans-Hex-2-enoyl-[acyl-carrier protein] → Hexanoyl-ACP (n-C6:0ACP) + Nicotinamide adenine dinucleotide phosphate  (cytosol)

8. 3-oxoacyl-[acyl-carrier-protein] synthase (n-C8:0) (3OAS80), EC 2.3.1.86
   H+ + Hexanoyl-ACP (n-C6:0ACP) + Malonyl-[acyl-carrier protein] → 3-Oxooctanoyl-[acyl-carrier protein] + Acyl carrier protein + CO2  (cytosol)
   Genes: WP_070175052.1 or WP_070175673.1

9. 3-oxoacyl-[acyl-carrier-protein] reductase (n-C8:0) (3OAR80), EC 2.3.1.86
   3-Oxooctanoyl-[acyl-carrier protein] + H+ + Nicotinamide adenine dinucleotide phosphate - reduced ⇌ (R)-3-Hydroxyoctanoyl-[acyl-carrier protein] + Nicotinamide adenine dinucleotide phosphate  (cytosol)
   Genes: WP_070175051.1 or WP_070175381.1 or WP_070175834.1 or WP_070177388.1 or WP_070177574.1 or WP_083271612.1

10. 3-hydroxyacyl-[acyl-carrier-protein] dehydratase (n-C8:0) (3HAD80), EC 4.2.1.59
   (R)-3-Hydroxyoctanoyl-[acyl-carrier protein] → H2O + Trans-Oct-2-enoyl-[acyl-carrier protein]  (cytosol)
   Genes: WP_070176083.1 or WP_070177167.1

11. Enoyl-[acyl-carrier-protein] reductase (NADH) (n-C8:0) (EAR80x), EC 2.3.1.-
   H+ + Nicotinamide adenine dinucleotide - reduced + Trans-Oct-2-enoyl-[acyl-carrier protein] → Nicotinamide adenine dinucleotide + Octanoyl-ACP (n-C8:0ACP)  (cytosol)

12. 3-oxoacyl-[acyl-carrier-protein] synthase (n-C10:0) (3OAS100), EC 2.3.1.86
   H+ + Malonyl-[acyl-carrier protein] + Octanoyl-ACP (n-C8:0ACP) → 3-Oxodecanoyl-[acyl-carrier protein] + Acyl carrier protein + CO2  (cytosol)
   Genes: WP_070175052.1 or WP_070175673.1

13. 3-oxoacyl-[acyl-carrier-protein] reductase (n-C10:0) (3OAR100), EC 2.3.1.86
   3-Oxodecanoyl-[acyl-carrier protein] + H+ + Nicotinamide adenine dinucleotide phosphate - reduced ⇌ (R)-3-Hydroxydecanoyl-[acyl-carrier protein] + Nicotinamide adenine dinucleotide phosphate  (cytosol)
   Genes: WP_070175051.1 or WP_070175381.1 or WP_070175834.1 or WP_070177388.1 or WP_070177574.1 or WP_083271612.1

14. 3-hydroxyacyl-[acyl-carrier-protein] dehydratase (n-C10:0) (3HAD100), EC 4.2.1.59
   (R)-3-Hydroxydecanoyl-[acyl-carrier protein] → H2O + Trans-Dec-2-enoyl-[acyl-carrier protein]  (cytosol)
   Genes: WP_070176083.1 or WP_070177167.1

15. Trans-2-decenoyl-ACP isomerase (T2DECAI)
   Trans-Dec-2-enoyl-[acyl-carrier protein] ⇌ Cis-dec-3-enoyl-[acyl-carrier protein] (n-C10:1)  (cytosol)
   Genes: WP_070176083.1

16. 3-oxoacyl-[acyl-carrier-protein] synthase (n-C12:1) (3OAS121), EC 2.3.1.41
   Cis-dec-3-enoyl-[acyl-carrier protein] (n-C10:1) + H+ + Malonyl-[acyl-carrier protein] → 3-oxo-cis-dodec-5-enoyl-[acyl-carrier protein] + Acyl carrier protein + CO2  (cytosol)
   Genes: WP_070175673.1

17. 3-oxoacyl-[acyl-carrier-protein] reductase (n-C12:1) (3OAR121), EC 1.1.1.100
   3-oxo-cis-dodec-5-enoyl-[acyl-carrier protein] + H+ + Nicotinamide adenine dinucleotide phosphate - reduced → (R)-3-hydroxy-cis-dodec-5-enoyl-[acyl-carrier protein] + Nicotinamide adenine dinucleotide phosphate  (cytosol)
   Genes: WP_070175051.1 or WP_070175381.1 or WP_070175834.1 or WP_070177388.1 or WP_070177574.1 or WP_083271612.1

18. 3-hydroxyacyl-[acyl-carrier-protein] dehydratase (n-C12:1) (3HAD121), EC 4.2.1.61
   (R)-3-hydroxy-cis-dodec-5-enoyl-[acyl-carrier protein] → H2O + Trans-3-cis-5-dodecenoyl-[acyl-carrier protein]  (cytosol)
   Genes: WP_070176083.1 or WP_070177167.1

19. Enoyl-[acyl-carrier-protein] reductase (NADPH) (n-C12:1) (EAR121y), EC 1.3.1.10
   H+ + Nicotinamide adenine dinucleotide phosphate - reduced + Trans-3-cis-5-dodecenoyl-[acyl-carrier protein] → Cis-dodec-5-enoyl-[acyl-carrier protein] (n-C12:1) + Nicotinamide adenine dinucleotide phosphate  (cytosol)

20. 3-oxoacyl-[acyl-carrier-protein] synthase (n-C14:1) (3OAS141), EC 2.3.1.41
   Cis-dodec-5-enoyl-[acyl-carrier protein] (n-C12:1) + H+ + Malonyl-[acyl-carrier protein] → 3-oxo-cis-myristol-7-eoyl-[acyl-carrier protein] + Acyl carrier protein + CO2  (cytosol)
   Genes: WP_070175673.1

21. 3-oxoacyl-[acyl-carrier-protein] reductase (n-C14:1) (3OAR141), EC 1.1.1.100
   3-oxo-cis-myristol-7-eoyl-[acyl-carrier protein] + H+ + Nicotinamide adenine dinucleotide phosphate - reduced → (R)-3-hydroxy-cis-myristol-7-eoyl-[acyl-carrier protein] + Nicotinamide adenine dinucleotide phosphate  (cytosol)
   Genes: WP_070175051.1 or WP_070175381.1 or WP_070175834.1 or WP_070177388.1 or WP_070177574.1 or WP_083271612.1

22. 3-hydroxyacyl-[acyl-carrier-protein] dehydratase (n-C14:1) (3HAD141), EC 4.2.1.61
   (R)-3-hydroxy-cis-myristol-7-eoyl-[acyl-carrier protein] → H2O + Trans-3-cis-7-myristoleoyl-[acyl-carrier protein]  (cytosol)
   Genes: WP_070176083.1 or WP_070177167.1

23. Enoyl-[acyl-carrier-protein] reductase (NADH) (n-C14:1) (EAR141x), EC 1.3.1.9
   H+ + Nicotinamide adenine dinucleotide - reduced + Trans-3-cis-7-myristoleoyl-[acyl-carrier protein] → Nicotinamide adenine dinucleotide + Cis-tetradec-7-enoyl-[acyl-carrier protein] (n-C14:1)  (cytosol)

24. 3-oxoacyl-[acyl-carrier-protein] synthase (n-C16:1) (3OAS161), EC 2.3.1.41
   H+ + Malonyl-[acyl-carrier protein] + Cis-tetradec-7-enoyl-[acyl-carrier protein] (n-C14:1) → 3-oxo-cis-palm-9-eoyl-[acyl-carrier protein] + Acyl carrier protein + CO2  (cytosol)
   Genes: WP_070175673.1

25. 3-oxoacyl-[acyl-carrier-protein] reductase (n-C16:1) (3OAR161), EC 1.1.1.100
   3-oxo-cis-palm-9-eoyl-[acyl-carrier protein] + H+ + Nicotinamide adenine dinucleotide phosphate - reduced → (R)-3-hydroxy-cis-palm-9-eoyl-[acyl-carrier protein] + Nicotinamide adenine dinucleotide phosphate  (cytosol)
   Genes: WP_070175051.1 or WP_070175381.1 or WP_070175834.1 or WP_070177388.1 or WP_070177574.1 or WP_083271612.1

26. 3-hydroxyacyl-[acyl-carrier-protein] dehydratase (n-C16:1) (3HAD161), EC 4.2.1.61
   (R)-3-hydroxy-cis-palm-9-eoyl-[acyl-carrier protein] → H2O + Trans-3-cis-9-palmitoleoyl-[acyl-carrier protein]  (cytosol)
   Genes: WP_070176083.1 or WP_070177167.1

27. Enoyl-[acyl-carrier-protein] reductase (NADH) (n-C16:1) (EAR161x), EC 1.3.1.9
   H+ + Nicotinamide adenine dinucleotide - reduced + Trans-3-cis-9-palmitoleoyl-[acyl-carrier protein] → Cis-hexadec-9-enoyl-[acyl-carrier protein] (n-C16:1) + Nicotinamide adenine dinucleotide  (cytosol)

28. 3-oxoacyl-[acyl-carrier-protein] synthase (n-C18:1) (3OAS181), EC 2.3.1.179
   H+ + Cis-hexadec-9-enoyl-[acyl-carrier protein] (n-C16:1) + Malonyl-[acyl-carrier protein] → 3-oxo-cis-vacc-11-enoyl-[acyl-carrier protein] + Acyl carrier protein + CO2  (cytosol)
   Genes: WP_070175052.1 or WP_070175673.1

29. 3-oxoacyl-[acyl-carrier-protein] reductase (n-C18:1) (3OAR181), EC 1.1.1.100
   3-oxo-cis-vacc-11-enoyl-[acyl-carrier protein] + H+ + Nicotinamide adenine dinucleotide phosphate - reduced → (R)-3-hydroxy-cis-vacc-11-enoyl-[acyl-carrier protein] + Nicotinamide adenine dinucleotide phosphate  (cytosol)
   Genes: WP_070175051.1 or WP_070175381.1 or WP_070175834.1 or WP_070177388.1 or WP_070177574.1 or WP_083271612.1

30. 3-hydroxyacyl-[acyl-carrier-protein] dehydratase (n-C18:1) (3HAD181), EC 4.2.1.61
   (R)-3-hydroxy-cis-vacc-11-enoyl-[acyl-carrier protein] → H2O + Trans-3-cis-11-vacceoyl-[acyl-carrier protein]  (cytosol)
   Genes: WP_070176083.1 or WP_070177167.1

31. Enoyl-[acyl-carrier-protein] reductase (NADH) (n-C18:1) (EAR181x), EC 1.3.1.9
   H+ + Nicotinamide adenine dinucleotide - reduced + Trans-3-cis-11-vacceoyl-[acyl-carrier protein] → Nicotinamide adenine dinucleotide + Cis-octadec-11-enoyl-[acyl-carrier protein] (n-C18:1)  (cytosol)

32. Acyl-[acyl-carrier-protein] synthetase (n-C14:0) (AACPS1), EC 6.2.1.20
   Acyl carrier protein + ATP + Tetradecanoate (n-C14:0) → AMP + Myristoyl-ACP (n-C14:0ACP) + Diphosphate  (cytosol)
   Genes: WP_070175503.1 or WP_070177400.1 or (WP_018981476.1 and WP_070175503.1)

33. 3-oxoacyl-[acyl-carrier-protein] synthase (n-C16:0) (3OAS160), EC 2.3.1.86
   H+ + Malonyl-[acyl-carrier protein] + Myristoyl-ACP (n-C14:0ACP) → 3-Oxohexadecanoyl-[acyl-carrier protein] + Acyl carrier protein + CO2  (cytosol)
   Genes: WP_070175052.1 or WP_070175673.1

34. 3-oxoacyl-[acyl-carrier-protein] reductase (n-C16:0) (3OAR160), EC 2.3.1.86
   3-Oxohexadecanoyl-[acyl-carrier protein] + H+ + Nicotinamide adenine dinucleotide phosphate - reduced ⇌ R-3-hydroxypalmitoyl-[acyl-carrier protein] + Nicotinamide adenine dinucleotide phosphate  (cytosol)
   Genes: WP_070175051.1 or WP_070175381.1 or WP_070175834.1 or WP_070177388.1 or WP_070177574.1 or WP_083271612.1

35. 3-hydroxyacyl-[acyl-carrier-protein] dehydratase (n-C16:0) (3HAD160), EC 4.2.1.59
   R-3-hydroxypalmitoyl-[acyl-carrier protein] → H2O + Trans-Hexadec-2-enoyl-[acyl-carrier protein]  (cytosol)
   Genes: WP_070176083.1 or WP_070177167.1

36. Enoyl-[acyl-carrier-protein] reductase (NADPH) (n-C16:0) (EAR160y), EC 1.3.1.10
   H+ + Nicotinamide adenine dinucleotide phosphate - reduced + Trans-Hexadec-2-enoyl-[acyl-carrier protein] → Nicotinamide adenine dinucleotide phosphate + Palmitoyl-ACP (n-C16:0ACP)  (cytosol)

37. 3-oxoacyl-[acyl-carrier-protein] synthase (n-C18:0) (3OAS180), EC 2.3.1.41
   H+ + Malonyl-[acyl-carrier protein] + Palmitoyl-ACP (n-C16:0ACP) → 3-Oxooctadecanoyl-[acyl-carrier protein] + Acyl carrier protein + CO2  (cytosol)
   Genes: WP_070175052.1 or WP_070175673.1

38. 3-oxoacyl-[acyl-carrier-protein] reductase (n-C18:0) (3OAR180), EC 1.1.1.100
   3-Oxooctadecanoyl-[acyl-carrier protein] + H+ + Nicotinamide adenine dinucleotide phosphate - reduced ⇌ (R)-3-Hydroxyoctadecanoyl-[acyl-carrier protein] + Nicotinamide adenine dinucleotide phosphate  (cytosol)
   Genes: WP_070175051.1 or WP_070175381.1 or WP_070175834.1 or WP_070177388.1 or WP_070177574.1 or WP_083271612.1

39. 3-hydroxyacyl-[acyl-carrier-protein] dehydratase (n-C18:0) (3HAD180), EC 4.2.1.61
   (R)-3-Hydroxyoctadecanoyl-[acyl-carrier protein] → H2O + Trans-octadec-2-enoyl-[acyl-carrier protein]  (cytosol)
   Genes: WP_070176083.1 or WP_070177167.1

40. Enoyl-[acyl-carrier-protein] reductase (NADH) (n-C18:0) (EAR180x), EC 1.3.1.9
   H+ + Nicotinamide adenine dinucleotide - reduced + Trans-octadec-2-enoyl-[acyl-carrier protein] → Nicotinamide adenine dinucleotide + Octadecanoyl-ACP (n-C18:0ACP)  (cytosol)

41. Acyl-[acyl-carrier-protein] synthetase  (n-C14:1) (AACPS2), EC 6.2.1.20
   Acyl carrier protein + ATP + Tetradecenoate (n-C14:1) → AMP + Diphosphate + Cis-tetradec-7-enoyl-[acyl-carrier protein] (n-C14:1)  (cytosol)
   Genes: WP_070175503.1 or WP_070177400.1 or (WP_018981476.1 and WP_070175503.1)

42. Fatty-acyl-ACP hydrolase (FA141ACPHi), EC 3.1.2.14
   H2O + Cis-tetradec-7-enoyl-[acyl-carrier protein] (n-C14:1) → Acyl carrier protein + H+ + Tetradecenoate (n-C14:1)  (cytosol)
   Genes: WP_070174711.1

43. Acyl-[acyl-carrier-protein] synthetase  (n-C16:0) (AACPS3), EC 6.2.1.20
   Acyl carrier protein + ATP + Hexadecanoate (n-C16:0) → AMP + Palmitoyl-ACP (n-C16:0ACP) + Diphosphate  (cytosol)
   Genes: WP_070175503.1 or WP_070177400.1 or (WP_018981476.1 and WP_070175503.1)

44. Fatty-acyl-ACP hydrolase (FA160ACPHi), EC 3.1.2.14
   H2O + Palmitoyl-ACP (n-C16:0ACP) → Acyl carrier protein + H+ + Hexadecanoate (n-C16:0)  (cytosol)
   Genes: WP_070174711.1

45. Acyl-[acyl-carrier-protein] synthetase  (n-C16:1) (AACPS4)
   Acyl carrier protein + ATP + Hexadecenoate (n-C16:1) → AMP + Cis-hexadec-9-enoyl-[acyl-carrier protein] (n-C16:1) + Diphosphate  (cytosol)
   Genes: WP_070175503.1 or WP_070177400.1 or (WP_018981476.1 and WP_070175503.1)

46. Fatty-acyl-ACP hydrolase (FA161ACPHi), EC 3.1.2.14
   H2O + Cis-hexadec-9-enoyl-[acyl-carrier protein] (n-C16:1) → Acyl carrier protein + H+ + Hexadecenoate (n-C16:1)  (cytosol)
   Genes: WP_070174711.1

47. Acyl-[acyl-carrier-protein] synthetase  (n-C18:1) (AACPS5)
   Acyl carrier protein + ATP + Octadecenoate (n-C18:1) → AMP + Cis-octadec-11-enoyl-[acyl-carrier protein] (n-C18:1) + Diphosphate  (cytosol)
   Genes: WP_070175503.1 or WP_070177400.1 or (WP_018981476.1 and WP_070175503.1)

48. Acyl-[acyl-carrier-protein] synthetase  (n-C18:0) (AACPS6), EC 6.2.1.20
   Acyl carrier protein + ATP + Octadecanoate (n-C18:0) → AMP + Octadecanoyl-ACP (n-C18:0ACP) + Diphosphate  (cytosol)
   Genes: WP_070177400.1 or (WP_018981476.1 and WP_070175503.1)

49. Acyl-[acyl-carrier-protein] synthetase  (n-C12:0) (AACPS7), EC 6.2.1.
   Acyl carrier protein + ATP + Dodecanoate (n-C12:0) → AMP + Dodecanoyl-ACP (n-C12:0ACP) + Diphosphate  (cytosol)
   Genes: WP_070177400.1 or (WP_018981476.1 and WP_070175503.1)

50. 3-oxoacyl-[acyl-carrier-protein] synthase (n-C14:0) (3OAS140), EC 2.3.1.86
   Dodecanoyl-ACP (n-C12:0ACP) + H+ + Malonyl-[acyl-carrier protein] → 3-Oxotetradecanoyl-[acyl-carrier protein] + Acyl carrier protein + CO2  (cytosol)
   Genes: WP_070175052.1 or WP_070175673.1

51. 3-oxoacyl-[acyl-carrier-protein] reductase (n-C14:0) (3OAR140), EC 2.3.1.86
   3-Oxotetradecanoyl-[acyl-carrier protein] + H+ + Nicotinamide adenine dinucleotide phosphate - reduced ⇌ (R)-3-Hydroxytetradecanoyl-[acyl-carrier protein] + Nicotinamide adenine dinucleotide phosphate  (cytosol)
   Genes: WP_070175051.1 or WP_070175381.1 or WP_070175834.1 or WP_070177388.1 or WP_070177574.1 or WP_083271612.1

52. 3-hydroxyacyl-[acyl-carrier-protein] dehydratase (n-C14:0) (3HAD140), EC 4.2.1.59
   (R)-3-Hydroxytetradecanoyl-[acyl-carrier protein] → H2O + Trans-Tetradec-2-enoyl-[acyl-carrier protein]  (cytosol)
   Genes: WP_070176083.1 or WP_070177167.1

53. Enoyl-[acyl-carrier-protein] reductase (NADH) (n-C14:0) (EAR140x), EC 2.3.1.-
   H+ + Nicotinamide adenine dinucleotide - reduced + Trans-Tetradec-2-enoyl-[acyl-carrier protein] → Myristoyl-ACP (n-C14:0ACP) + Nicotinamide adenine dinucleotide  (cytosol)

54. Fatty-acyl-ACP hydrolase (FA140ACPHi), EC 3.1.2.14
   H2O + Myristoyl-ACP (n-C14:0ACP) → Acyl carrier protein + H+ + Tetradecanoate (n-C14:0)  (cytosol)
   Genes: WP_070174711.1

55. Acyl-[acyl-carrier-protein] synthetase  (n-C10:0) (AACPS8), EC 6.2.1.20
   Acyl carrier protein + ATP + Decanoate (n-C10:0) → AMP + Decanoyl-ACP (n-C10:0ACP) + Diphosphate  (cytosol)
   Genes: WP_070177400.1 or (WP_018981476.1 and WP_070175503.1)

56. 3-oxoacyl-[acyl-carrier-protein] synthase (n-C12:0) (3OAS120), EC 2.3.1.86
   Decanoyl-ACP (n-C10:0ACP) + H+ + Malonyl-[acyl-carrier protein] → 3-Oxododecanoyl-[acyl-carrier protein] + Acyl carrier protein + CO2  (cytosol)
   Genes: WP_070175052.1 or WP_070175673.1

57. 3-oxoacyl-[acyl-carrier-protein] reductase (n-C12:0) (3OAR120), EC 2.3.1.86
   3-Oxododecanoyl-[acyl-carrier protein] + H+ + Nicotinamide adenine dinucleotide phosphate - reduced ⇌ (R)-3-Hydroxydodecanoyl-[acyl-carrier protein] + Nicotinamide adenine dinucleotide phosphate  (cytosol)
   Genes: WP_070175051.1 or WP_070175381.1 or WP_070175834.1 or WP_070177388.1 or WP_070177574.1 or WP_083271612.1

58. 3-hydroxyacyl-[acyl-carrier-protein] dehydratase (n-C12:0) (3HAD120), EC 4.2.1.59
   (R)-3-Hydroxydodecanoyl-[acyl-carrier protein] → H2O + Trans-Dodec-2-enoyl-[acyl-carrier protein]  (cytosol)
   Genes: WP_070176083.1 or WP_070177167.1

59. Enoyl-[acyl-carrier-protein] reductase (NADH) (n-C12:0) (EAR120x), EC 2.3.1.-
   H+ + Nicotinamide adenine dinucleotide - reduced + Trans-Dodec-2-enoyl-[acyl-carrier protein] → Dodecanoyl-ACP (n-C12:0ACP) + Nicotinamide adenine dinucleotide  (cytosol)

60. Fatty-acyl-ACP hydrolase (FA120ACPHi), EC 3.1.2.21
   Dodecanoyl-ACP (n-C12:0ACP) + H2O → Acyl carrier protein + Dodecanoate (n-C12:0) + H+  (cytosol)
   Genes: WP_070174711.1

61. Acyl-[acyl-carrier-protein] synthetase  (n-C8:0) (AACPS9), EC 6.2.1.
   Acyl carrier protein + ATP + Octanoate (n-C8:0) → AMP + Octanoyl-ACP (n-C8:0ACP) + Diphosphate  (cytosol)
   Genes: WP_070177400.1 or (WP_018981476.1 and WP_070175503.1)

62. Fatty-acyl-ACP hydrolase (FA80ACPHi), EC 3.1.2.21
   H2O + Octanoyl-ACP (n-C8:0ACP) → Acyl carrier protein + H+ + Octanoate (n-C8:0)  (cytosol)
   Genes: WP_070174711.1

63. Fatty-acyl-ACP hydrolase (FA100ACPHi), EC 3.1.2.21
   Decanoyl-ACP (n-C10:0ACP) + H2O → Acyl carrier protein + Decanoate (n-C10:0) + H+  (cytosol)
   Genes: WP_070174711.1

64. D-alanine-D-alanine ligase (reversible) (ALAALAr), EC 6.3.2.4
   2 D-Alanine + ATP ⇌ ADP + D-Alanyl-D-alanine + H+ + Phosphate  (cytosol)
   Genes: WP_070178159.1

65. UDP-N-acetylmuramoyl-L-alanyl-D-glutamyl-meso-2,6-diaminopimeloyl-D-alanyl-D-alanine synthetase (UGMDDS), EC 6.3.2.10
   D-Alanyl-D-alanine + ATP + UDP-N-acetylmuramoyl-L-alanyl-D-gamma-glutamyl-meso-2,6-diaminopimelate → ADP + H+ + Phosphate + UDP-N-acetylmuramoyl-L-alanyl-D-glutamyl-meso-2,6-diaminopimeloyl-D-alanyl-D-alanine  (cytosol)
   Genes: WP_070178164.1

66. Phospho-N-acetylmuramoyl-pentapeptide-transferase (meso-2,6-diaminopimelate) (PAPPT3), EC 2.7.8.13
   Undecaprenyl phosphate + UDP-N-acetylmuramoyl-L-alanyl-D-glutamyl-meso-2,6-diaminopimeloyl-D-alanyl-D-alanine → Undecaprenyl-diphospho-N-acetylmuramoyl-L-alanyl-D-glutamyl-meso-2,6-diaminopimeloyl-D-alanyl-D-alanine + UMP  (cytosol)
   Genes: WP_070178163.1

67. UDP-N-acetylglucosamine-N-acetylmuramyl-(pentapeptide)pyrophosphoryl-undecaprenol N-acetylglucosamine transferase (UAGPT3), EC 2.4.1.227
   UDP-N-acetyl-D-glucosamine + Undecaprenyl-diphospho-N-acetylmuramoyl-L-alanyl-D-glutamyl-meso-2,6-diaminopimeloyl-D-alanyl-D-alanine → H+ + Undecaprenyl-diphospho-N-acetylmuramoyl-(N-acetylglucosamine)-L-ala-D-glu-meso-2,6-diaminopimeloyl-D-ala-D-ala + UDP  (cytosol)
   Genes: WP_070178161.1

68. Ethanolamine ammonia-lyase (ETHAAL), EC 4.3.1.7
   Ethanolamine → Acetaldehyde + Ammonium  (cytosol)
   Genes: WP_070175239.1 and WP_070175240.1

69. Fatty-acid-CoA ligase (decanoate transport via vectoral Co-A coupling) (FACOAL100t2pp)
   ATP [cytosol] + Coenzyme A [cytosol] + Decanoate (n-C10:0) [periplasm] + H+ [periplasm] → AMP [cytosol] + Decanoyl-CoA (n-C10:0CoA) [cytosol] + H+ [cytosol] + Diphosphate [cytosol]
   Genes: WP_070175245.1 or WP_070175392.1 or WP_070175628.1

70. Fatty-acid-CoA thioesterase (decanoate) (FACOAE100), EC 3.1.2.2
   Decanoyl-CoA (n-C10:0CoA) + H2O → Coenzyme A + Decanoate (n-C10:0) + H+  (cytosol)
   Genes: WP_083271674.1

71. Fatty-acid-CoA ligase (dodecanoate transport via vectoral Co-A coupling) (FACOAL120t2pp)
   ATP [cytosol] + Coenzyme A [cytosol] + Dodecanoate (n-C12:0) [periplasm] + H+ [periplasm] → AMP [cytosol] + Dodecanoyl-CoA (n-C12:0CoA) [cytosol] + H+ [cytosol] + Diphosphate [cytosol]
   Genes: WP_070175245.1 or WP_070175392.1 or WP_070175628.1

72. Fatty-acid-CoA thioesterase (dodecanoate) (FACOAE120), EC 3.1.2.2
   Dodecanoyl-CoA (n-C12:0CoA) + H2O → Coenzyme A + Dodecanoate (n-C12:0) + H+  (cytosol)
   Genes: WP_083271674.1

73. Fatty-acid-CoA ligase (tetradecanoate transport via vectoral Co-A coupling) (FACOAL140t2pp)
   ATP [cytosol] + Coenzyme A [cytosol] + H+ [periplasm] + Tetradecanoate (n-C14:0) [periplasm] → AMP [cytosol] + H+ [cytosol] + Diphosphate [cytosol] + Tetradecanoyl-CoA (n-C14:0CoA) [cytosol]
   Genes: WP_070175245.1 or WP_070175392.1 or WP_070175628.1

74. Fatty-acid-CoA thioesterase (tetradecanoate) (FACOAE140), EC 3.1.2.2
   H2O + Tetradecanoyl-CoA (n-C14:0CoA) → Coenzyme A + H+ + Tetradecanoate (n-C14:0)  (cytosol)
   Genes: WP_070177547.1 or WP_083271674.1

75. Fatty-acid-CoA ligase (tetradecenoate transport via vectoral Co-A coupling) (FACOAL141t2pp)
   ATP [cytosol] + Coenzyme A [cytosol] + H+ [periplasm] + Tetradecenoate (n-C14:1) [periplasm] → AMP [cytosol] + H+ [cytosol] + Diphosphate [cytosol] + Tetradecenoyl-CoA (n-C14:1CoA) [cytosol]
   Genes: WP_070175245.1 or WP_070175392.1 or WP_070175628.1

76. Fatty-acid-CoA thioesterase (tetradecenoate) (FACOAE141)
   H2O + Tetradecenoyl-CoA (n-C14:1CoA) → Coenzyme A + H+ + Tetradecenoate (n-C14:1)  (cytosol)
   Genes: WP_083271674.1

77. Fatty-acid-CoA ligase (hexadecanoate transport via vectoral Co-A coupling) (FACOAL160t2pp)
   ATP [cytosol] + Coenzyme A [cytosol] + H+ [periplasm] + Hexadecanoate (n-C16:0) [periplasm] → AMP [cytosol] + H+ [cytosol] + Palmitoyl-CoA (n-C16:0CoA) [cytosol] + Diphosphate [cytosol]
   Genes: WP_070175245.1 or WP_070175392.1 or WP_070175628.1

78. Fatty-acid-CoA thioesterase (hexadecanoate) (FACOAE160), EC 3.1.2.22
   H2O + Palmitoyl-CoA (n-C16:0CoA) → Coenzyme A + H+ + Hexadecanoate (n-C16:0)  (cytosol)
   Genes: WP_070177547.1 or WP_083271674.1

79. Fatty-acid-CoA ligase (hexadecenoate transport via vectoral Co-A coupling) (FACOAL161t2pp)
   ATP [cytosol] + Coenzyme A [cytosol] + H+ [periplasm] + Hexadecenoate (n-C16:1) [periplasm] → AMP [cytosol] + H+ [cytosol] + Hexadecenoyl-CoA (n-C16:1CoA) [cytosol] + Diphosphate [cytosol]
   Genes: WP_070175245.1 or WP_070175392.1 or WP_070175628.1

80. Fatty-acid-CoA thioesterase (hexadecenoate) (FACOAE161)
   H2O + Hexadecenoyl-CoA (n-C16:1CoA) → Coenzyme A + H+ + Hexadecenoate (n-C16:1)  (cytosol)
   Genes: WP_070177547.1 or WP_083271674.1

81. Fatty-acid-CoA ligase (octadecanoate transport via vectoral Co-A coupling) (FACOAL180t2pp)
   ATP [cytosol] + Coenzyme A [cytosol] + H+ [periplasm] + Octadecanoate (n-C18:0) [periplasm] → AMP [cytosol] + H+ [cytosol] + Diphosphate [cytosol] + Stearoyl-CoA (n-C18:0CoA) [cytosol]
   Genes: WP_070175245.1 or WP_070175392.1 or WP_070175628.1

82. Fatty-acid-CoA thioesterase (octadecanoate) (FACOAE180), EC 3.1.2.2
   H2O + Stearoyl-CoA (n-C18:0CoA) → Coenzyme A + H+ + Octadecanoate (n-C18:0)  (cytosol)
   Genes: WP_083271674.1

83. Fatty-acid-CoA ligase (octadecenoate transport via vectoral Co-A coupling) (FACOAL181t2pp)
   ATP [cytosol] + Coenzyme A [cytosol] + H+ [periplasm] + Octadecenoate (n-C18:1) [periplasm] → AMP [cytosol] + H+ [cytosol] + Octadecenoyl-CoA (n-C18:1CoA) [cytosol] + Diphosphate [cytosol]
   Genes: WP_070175245.1 or WP_070175392.1 or WP_070175628.1

84. Fatty-acid-CoA thioesterase (octadecenoate) (FACOAE181)
   H2O + Octadecenoyl-CoA (n-C18:1CoA) → Coenzyme A + H+ + Octadecenoate (n-C18:1)  (cytosol)
   Genes: WP_083271674.1

85. Fatty-acid-CoA ligase (hexanoate transport via vectoral Co-A coupling) (FACOAL60t2pp)
   ATP [cytosol] + Coenzyme A [cytosol] + H+ [periplasm] + Hexanoate (n-C6:0) [periplasm] → AMP [cytosol] + H+ [cytosol] + Hexanoyl-CoA (n-C6:0CoA) [cytosol] + Diphosphate [cytosol]
   Genes: WP_070175245.1 or WP_070175392.1 or WP_070175628.1

86. Fatty-acid-CoA thioesterase (hexanoate) (FACOAE60)
   H2O + Hexanoyl-CoA (n-C6:0CoA) → Coenzyme A + H+ + Hexanoate (n-C6:0)  (cytosol)
   Genes: WP_083271674.1

87. Fatty-acid-CoA ligase (octanoate transport via vectoral Co-A coupling) (FACOAL80t2pp)
   ATP [cytosol] + Coenzyme A [cytosol] + H+ [periplasm] + Octanoate (n-C8:0) [periplasm] → AMP [cytosol] + H+ [cytosol] + Octanoyl-CoA (n-C8:0CoA) [cytosol] + Diphosphate [cytosol]
   Genes: WP_070175245.1 or WP_070175392.1 or WP_070175628.1

88. Fatty-acid-CoA thioesterase (octanoate) (FACOAE80)
   H2O + Octanoyl-CoA (n-C8:0CoA) → Coenzyme A + H+ + Octanoate (n-C8:0)  (cytosol)
   Genes: WP_083271674.1

89. Glucosamine-1-phosphate N-acetyltransferase (G1PACT), EC 2.3.1.157
   Acetyl-CoA + D-Glucosamine 1-phosphate → N-Acetyl-D-glucosamine 1-phosphate + Coenzyme A + H+  (cytosol)
   Genes: WP_070175341.1

90. UDP-N-acetylglucosamine diphosphorylase (UAGDP), EC 2.7.7.23
   N-Acetyl-D-glucosamine 1-phosphate + H+ + UTP → Diphosphate + UDP-N-acetyl-D-glucosamine  (cytosol)
   Genes: WP_070175341.1

91. UDP-N-acetylglucosamine:undecaprenylphosphate N-acetylglucosamine -1-phosphate transferase (ACGAMT)
   UDP-N-acetyl-D-glucosamine + Undecaprenyl phosphate → UMP + Undecaprenyl diphospho N-acetyl-glucosamine  (cytosol)
   Genes: WP_070178114.1

92. UDP-N-acetylglucosamine 1-carboxyvinyltransferase (UAGCVT), EC 2.5.1.7
   Phosphoenolpyruvate + UDP-N-acetyl-D-glucosamine → Phosphate + UDP-N-acetyl-3-O-(1-carboxyvinyl)-D-glucosamine  (cytosol)
   Genes: WP_070176733.1

93. UDP-N-acetylenolpyruvoylglucosamine reductase (UAPGR), EC 1.3.1.98
   H+ + Nicotinamide adenine dinucleotide phosphate - reduced + UDP-N-acetyl-3-O-(1-carboxyvinyl)-D-glucosamine → Nicotinamide adenine dinucleotide phosphate + UDP-N-acetylmuramate  (cytosol)
   Genes: WP_070178444.1

94. UDP-N-acetylmuramoyl-L-alanine synthetase (UAMAS), EC 6.3.2.8
   L-Alanine + ATP + UDP-N-acetylmuramate → ADP + H+ + Phosphate + UDP-N-acetylmuramoyl-L-alanine  (cytosol)
   Genes: WP_070178160.1

95. UDP-N-acetylmuramoyl-L-alanyl-D-glutamate synthetase (UAMAGS), EC 6.3.2.9
   ATP + D-Glutamate + UDP-N-acetylmuramoyl-L-alanine → ADP + H+ + Phosphate + UDP-N-acetylmuramoyl-L-alanyl-D-glutamate  (cytosol)
   Genes: WP_070178354.1

96. UDP-N-acetylmuramoyl-L-alanyl-D-glutamyl-meso-2,6-diaminopimelate synthetase (UAAGDS), EC 6.3.2.13
   Meso-2,6-Diaminoheptanedioate + ATP + UDP-N-acetylmuramoyl-L-alanyl-D-glutamate → ADP + H+ + Phosphate + UDP-N-acetylmuramoyl-L-alanyl-D-gamma-glutamyl-meso-2,6-diaminopimelate  (cytosol)
   Genes: WP_070178165.1

97. Alpha-D-glucose cytidylyltransferase (G1PCTYT), EC 2.7.7.33
   CTP + D-Glucose 1-phosphate + H+ ⇌ Diphosphate + CDP-glucose  (cytosol)

98. CDP glucose 4 6 dehydratase (CDPGLC46DH), EC 4.2.1.45
   CDP-glucose → H2O + CDP-4-dehydro-6-deoxy-D-glucose  (cytosol)

99. CDP 4 dehydro 6 deoxyglucose reductase (CDP4D6DGLCRx)
   H+ + Nicotinamide adenine dinucleotide - reduced + CDP-4-dehydro-6-deoxy-D-glucose → H2O + Nicotinamide adenine dinucleotide + CDP-4-dehydro-3-6-dideoxy-D-glucose  (cytosol)

100. CDP abequose synthase (CDPABEQS)
   H+ + Nicotinamide adenine dinucleotide - reduced + CDP-4-dehydro-3-6-dideoxy-D-glucose → Nicotinamide adenine dinucleotide + CDP-abequose  (cytosol)

101. Abequosyl transferase (UDCPAT)
   CDP-abequose + Undecaprenyl diphosphate galactose-rhamnose-mannose → CDP + H+ + Undecaprenyl diphosphate galactose-rhamnose-mannose-abequose  (cytosol)

102. O-antigen Acetyl-Transferase (OACT)
   Acetyl-CoA + Undecaprenyl diphosphate galactose-rhamnose-mannose-abequose → Coenzyme A + Undecaprenyl diphosphate galactose-rhamnose-mannose-abequose-acetyl  (cytosol)

103. Glucose-1-phosphate thymidylyltransferase (G1PTT), EC 2.7.7.24
   DTTP + D-Glucose 1-phosphate + H+ → DTDPglucose + Diphosphate  (cytosol)
   Genes: WP_070176312.1

104. DTDPglucose 4,6-dehydratase (TDPGDH), EC 4.2.1.46
   DTDPglucose → DTDP-4-dehydro-6-deoxy-D-glucose + H2O  (cytosol)
   Genes: WP_070175510.1 or WP_070175512.1 or WP_070176310.1

105. DTDP-4-dehydrorhamnose 3,5-epimerase (TDPDRE), EC 5.1.3.13
   DTDP-4-dehydro-6-deoxy-D-glucose → DTDP-4-dehydro-6-deoxy-L-mannose  (cytosol)
   Genes: WP_070176406.1

106. DTDP-4-dehydrorhamnose reductase (TDPDRR), EC 1.1.1.133
   DTDP-4-dehydro-6-deoxy-L-mannose + H+ + Nicotinamide adenine dinucleotide phosphate - reduced → DTDP-L-rhamnose + Nicotinamide adenine dinucleotide phosphate  (cytosol)
   Genes: WP_070176311.1

107. Rhamnosyl transferase (UDCPRT)
   DTDP-L-rhamnose + Undecaprenyl diphosphate galactose → DTDP + H+ + Undecaprenyl diphosphate galactose-rhamnose  (cytosol)

108. Mannosyl transferase (UDCPMT)
   GDP-D-mannose + Undecaprenyl diphosphate galactose-rhamnose → GDP + H+ + Undecaprenyl diphosphate galactose-rhamnose-mannose  (cytosol)

109. UTP-glucose-1-phosphate uridylyltransferase (irreversible) (GALUi), EC 2.7.7.9
   D-Glucose 1-phosphate + H+ + UTP → Diphosphate + UDPglucose  (cytosol)
   Genes: WP_070178111.1

110. UDPglucose 6-dehydrogenase (UDPGD), EC 1.1.1.22
   H2O + 2 Nicotinamide adenine dinucleotide + UDPglucose → 3 H+ + 2 Nicotinamide adenine dinucleotide - reduced + UDP-D-glucuronate  (cytosol)
   Genes: WP_070176800.1

111. Glutamine-fructose-6-phosphate transaminase (GF6PTA), EC 2.6.1.16
   D-Fructose 6-phosphate + L-Glutamine → D-Glucosamine 6-phosphate + L-Glutamate  (cytosol)
   Genes: WP_070175088.1 or WP_070175344.1 or WP_070175420.1

112. Phosphoglucosamine mutase (PGAMT), EC 5.4.2.10
   D-Glucosamine 1-phosphate ⇌ D-Glucosamine 6-phosphate  (cytosol)
   Genes: WP_070174930.1 or WP_070175959.1

113. Myo-inositol 1-phosphatase (MI1PP), EC 3.1.3.25
   H2O + 1D-myo-Inositol 1-phosphate → Myo-Inositol + Phosphate  (cytosol)
   Genes: WP_070178110.1

114. Phospholipase A (phosphatidylglycerol) (PLIPA1)
   H2O + 0.02 Phosphatidylglycerol (Ecoli) → H+ + 0.36 Hexadecanoate (n-C16:0) + 0.07 Hexadecenoate (n-C16:1) + 0.5 Octadecenoate (n-C18:1) + 0.02 Tetradecanoate (n-C14:0) + 0.05 Tetradecenoate (n-C14:1) + 0.02 Acyl-glycerophosphoglycerol (E.coli)  (cytosol)

115. Lysophospholipase L (acyl-glycerophosphoglycerol) (LPLIPA1)
   H2O + 0.02 Acyl-glycerophosphoglycerol (E.coli) → Glycerophosphoglycerol + H+ + 0.36 Hexadecanoate (n-C16:0) + 0.07 Hexadecenoate (n-C16:1) + 0.5 Octadecenoate (n-C18:1) + 0.02 Tetradecanoate (n-C14:0) + 0.05 Tetradecenoate (n-C14:1)  (cytosol)
   Genes: WP_070177630.1

116. Undecaprenyl-diphosphatase (UDCPDP)
   H2O + Undecaprenyl diphosphate → H+ + Phosphate + Undecaprenyl phosphate  (cytosol)
   Genes: WP_070176651.1

117. Undecaprenol-phosphate galactosephosphotransferase (UDCPGT)
   2 H+ + Undecaprenyl phosphate + UDPgalactose → UMP + Undecaprenyl diphosphate galactose  (cytosol)

118. Undecaprenyl phosphate 4-amino-4-deoxy L-arabinose synthase (UPLA4NT)
   Undecaprenyl phosphate + Uridine 5''-diphospho-{beta}-4-deoxy-4-amino-L-arabinose → Undecaprenyl phosphate-4-amino-4-deoxy-L-arabinose + UDP  (cytosol)
   Genes: WP_070177525.1

119. Undecaprenyl-diphosphatase (periplasm) (UDCPDPex)
   H2O + Undecaprenyl diphosphate → H+ + Phosphate + Undecaprenyl phosphate  (extracellular space)
   Genes: WP_070176651.1

120. Undecaprenyl-diphosphatase (periplasm) (UDCPDPpp)
   H2O + Undecaprenyl diphosphate → H+ + Phosphate + Undecaprenyl phosphate  (periplasm)
   Genes: WP_070176651.1

121. UDPgalactopyranose mutase (UDPGALM), EC 5.4.99.9
   UDPgalactose → UDP-D-galacto-1,4-furanose  (cytosol)

122. GDP-mannose phyrophosphatase (GDPMNP), EC 3.6.1.21
   GDP-D-mannose + H2O → GMP + 2 H+ + D-Mannose 1-phosphate  (cytosol)

123. Mannose-1-phosphate guanylyltransferase (GDP) (MAN1PT2), EC 2.7.7.22
   GDP + H+ + D-Mannose 1-phosphate → GDP-D-mannose + Phosphate  (cytosol)
   Genes: WP_070175521.1 or WP_070175995.1 or WP_070177434.1